L-threonine biosynthesis in Crocosphaera subtropica ATCC 51142

Class: Amino-acid biosynthesis. Proteins placed by automatic annotation (unreviewed entries).

Sub-pathway: L-threonine from L-aspartate
Step 1 of 5: aspartate kinase (EC 2.7.2.4). Genes: lysC (cce_4512, B1WUK6)
  L-aspartate + ATP = 4-phospho-L-aspartate + ADP [RHEA:23776]
Step 2 of 5: aspartate-semialdehyde dehydrogenase (EC 1.2.1.11). Genes: asd (cce_0293, B1X103)
  L-aspartate 4-semialdehyde + phosphate + NADP(+) = 4-phospho-L-aspartate + NADPH + H(+) [RHEA:24284]
Step 3 of 5: homoserine dehydrogenase (EC 1.1.1.3). Genes: thrA (cce_2359, B1WQJ8)
  L-homoserine + NADP(+) = L-aspartate 4-semialdehyde + NADPH + H(+) [RHEA:15761]
Step 5 of 5: threonine synthase (EC 4.2.3.1). Genes: thrC1 (cce_1455, B1WX61)
  O-phospho-L-homoserine + H2O = L-threonine + phosphate [RHEA:10840]
